# Phenylalanine, tyrosine and tryptophan biosynthesis - Comamonas endophytica
KEGG pathway cenp00400
Organism: Comamonas endophytica (Prokaryotes > Bacteria > Betaproteobacteria > Comamonas)
Genes are placed on KEGG's reference pathway by orthology. The organism may not use every step.
Class: Metabolism > Amino acid metabolism

## Shikimate pathway, phosphoenolpyruvate + erythrose-4P => chorismate (module M00022, complete in this genome)
(1) Phosphoenolpyruvate + D-Erythrose 4-phosphate => 2-Dehydro-3-deoxy-D-arabino-heptonate 7-phosphate. Phosphoenolpyruvate + D-Erythrose 4-phosphate + H2O <=> 2-Dehydro-3-deoxy-D-arabino-heptonate 7-phosphate + Orthophosphate (R01826, EC 2.5.1.54). Catalysed by 3-deoxy-7-phosphoheptulonate synthase: M9799_10770.
(2) 2-Dehydro-3-deoxy-D-arabino-heptonate 7-phosphate => 3-Dehydroquinate. 2-Dehydro-3-deoxy-D-arabino-heptonate 7-phosphate <=> 3-Dehydroquinate + Orthophosphate (R03083, EC 4.2.3.4). Catalysed by 3-dehydroquinate synthase: aroB (M9799_05620).
(3) 3-Dehydroquinate <=> 3-Dehydroshikimate. 3-Dehydroquinate <=> 3-Dehydroshikimate + H2O (R03084, EC 4.2.1.10). Catalysed by 3-dehydroquinate dehydratase II: M9799_01685, aroQ (M9799_13645).
(4) 3-Dehydroshikimate <=> Shikimate. Shikimate + NADP+ <=> 3-Dehydroshikimate + NADPH + H+ (R02413, EC 1.1.1.25). Catalysed by shikimate dehydrogenase: aroE (M9799_10735).
(5) Shikimate => Shikimate 3-phosphate. ATP + Shikimate <=> ADP + Shikimate 3-phosphate (R02412, EC 2.7.1.71). Catalysed by shikimate kinase: M9799_05625.
(6) Shikimate 3-phosphate <=> 5-O-(1-Carboxyvinyl)-3-phosphoshikimate. Phosphoenolpyruvate + Shikimate 3-phosphate <=> Orthophosphate + 5-O-(1-Carboxyvinyl)-3-phosphoshikimate (R03460, EC 2.5.1.19). Catalysed by 3-phosphoshikimate 1-carboxyvinyltransferase: M9799_14715.
(7) 5-O-(1-Carboxyvinyl)-3-phosphoshikimate => Chorismate. 5-O-(1-Carboxyvinyl)-3-phosphoshikimate <=> Chorismate + Orthophosphate (R01714, EC 4.2.3.5). Catalysed by chorismate synthase: aroC (M9799_02915).

## Tryptophan biosynthesis, chorismate => tryptophan (module M00023, complete in this genome)
(1) Chorismate => Anthranilate. Chorismate + Ammonia <=> Anthranilate + Pyruvate + H2O (R00985, EC 4.1.3.27). Catalysed by anthranilate synthase component I: trpE (M9799_09480); anthranilate synthase component II: M9799_09490. Alternatively: Chorismate + L-Glutamine <=> Anthranilate + Pyruvate + L-Glutamate (R00986, EC 4.1.3.27). Catalysed by anthranilate synthase component I: trpE; anthranilate synthase component II: M9799_09490.
(2) Anthranilate <=> N-(5-Phospho-D-ribosyl)anthranilate. N-(5-Phospho-D-ribosyl)anthranilate + Diphosphate <=> Anthranilate + 5-Phospho-alpha-D-ribose 1-diphosphate (R01073, EC 2.4.2.18). Catalysed by anthranilate phosphoribosyltransferase: trpD (M9799_09495).
(3) N-(5-Phospho-D-ribosyl)anthranilate <=> 1-(2-Carboxyphenylamino)-1-deoxy-D-ribulose 5-phosphate (R03509, EC 5.3.1.24). Catalysed by phosphoribosylanthranilate isomerase: M9799_04220.
(4) 1-(2-Carboxyphenylamino)-1-deoxy-D-ribulose 5-phosphate <=> Indoleglycerol phosphate. 1-(2-Carboxyphenylamino)-1-deoxy-D-ribulose 5-phosphate <=> Indoleglycerol phosphate + CO2 + H2O (R03508, EC 4.1.1.48). Catalysed by indole-3-glycerol phosphate synthase: trpC (M9799_09500).
(5) Indoleglycerol phosphate <=> L-Tryptophan. L-Serine + Indoleglycerol phosphate <=> L-Tryptophan + D-Glyceraldehyde 3-phosphate + H2O (R02722, EC 4.2.1.20). Catalysed by tryptophan synthase alpha chain: trpA (M9799_04230); tryptophan synthase beta chain: trpB (M9799_04225).

## Phenylalanine biosynthesis, chorismate => phenylpyruvate => phenylalanine (module M00024, complete in this genome)
(1) Chorismate <=> Prephenate (R01715, EC 5.4.99.5). Catalysed by chorismate mutase / prephenate dehydratase: pheA (M9799_14725).
(2) Prephenate => Phenylpyruvate. Prephenate <=> Phenylpyruvate + H2O + CO2 (R01373, EC 4.2.1.51). Catalysed by chorismate mutase / prephenate dehydratase: pheA.
(3) Phenylpyruvate <=> L-Phenylalanine. L-Phenylalanine + 2-Oxoglutarate <=> Phenylpyruvate + L-Glutamate (R00694, EC 2.6.1.57, 2.6.1.9). Catalysed by histidinol-phosphate aminotransferase: M9799_01980, M9799_05500; aromatic-amino-acid transaminase: M9799_16025.

## Tyrosine biosynthesis, chorismate => HPP => tyrosine (module M00025, complete in this genome)
(1) Chorismate <=> Prephenate. Reaction R01715 (pheA), as in step 1 of module M00024.
(2) Prephenate <=> 3-(4-Hydroxyphenyl)pyruvate. Prephenate + NAD+ <=> 3-(4-Hydroxyphenyl)pyruvate + CO2 + NADH + H+ (R01728, EC 1.3.1.12). Catalysed by prephenate dehydrogenase: M9799_14720.
(3) 3-(4-Hydroxyphenyl)pyruvate <=> L-Tyrosine. L-Tyrosine + 2-Oxoglutarate <=> 3-(4-Hydroxyphenyl)pyruvate + L-Glutamate (R00734, EC 2.6.1.57, 2.6.1.9). Catalysed by histidinol-phosphate aminotransferase: M9799_01980, M9799_05500; aromatic-amino-acid transaminase: M9799_16025.

## Further reactions
  Prephenate => L-Arogenate. Oxaloacetate + L-Arogenate <=> L-Aspartate + Prephenate (R01731, EC 2.6.1.57). Catalysed by aromatic-amino-acid transaminase: M9799_16025.
  L-Arogenate => L-Phenylalanine. L-Arogenate <=> L-Phenylalanine + H2O + CO2 (R00691, EC 4.2.1.51). Catalysed by chorismate mutase / prephenate dehydratase: pheA.
  Shikimate <=> 3-Dehydroshikimate. Shikimate + PQQ <=> 3-Dehydroshikimate + PQQH2 (R02415, EC 1.1.5.8). Catalysed by quinate dehydrogenase (quinone): M9799_15190, M9799_17605.
  Indoleglycerol phosphate <=> Indole. Indoleglycerol phosphate <=> Indole + D-Glyceraldehyde 3-phosphate (R02340, EC 4.2.1.20). Catalysed by tryptophan synthase alpha chain: trpA; tryptophan synthase beta chain: trpB.
  Indole => L-Tryptophan. L-Serine + Indole <=> L-Tryptophan + H2O (R00674, EC 4.2.1.20). Catalysed by tryptophan synthase alpha chain: trpA; tryptophan synthase beta chain: trpB.
  L-Phenylalanine => L-Tyrosine. Tetrahydrobiopterin + L-Phenylalanine + Oxygen <=> Dihydrobiopterin + L-Tyrosine + H2O (R01795, EC 1.14.16.1). Catalysed by phenylalanine-4-hydroxylase: phhA (M9799_10215).
  Quinate <=> 3-Dehydroquinate. Quinate + PQQ <=> PQQH2 + 3-Dehydroquinate (R01873, EC 1.1.5.8). Catalysed by quinate dehydrogenase (quinone): M9799_15190, M9799_17605.

## Modules complete in this genome
  Shikimate pathway, phosphoenolpyruvate + erythrose-4P => chorismate (M00022)
  Tryptophan biosynthesis, chorismate => tryptophan (M00023)
  Phenylalanine biosynthesis, chorismate => phenylpyruvate => phenylalanine (M00024)
  Tyrosine biosynthesis, chorismate => HPP => tyrosine (M00025)
